EMBL GEMs Spongiibacter tropicus DSM 19543: Methylglyoxal Metabolism
Organism: Spongiibacter tropicus DSM 19543
4 reactions and 4 genes.
The model file names no subsystems; reactions are grouped by the subsystem or pathway that their identifiers have in BiGG, VMH, KEGG or MetaCyc, so a group may be only a fragment of its pathway.

reaction | equation | compartment | EC | gene rule | PMID
Methylglyoxal synthase | Dihydroxyacetone phosphate → Methylglyoxal + Phosphate | cytosol | 4.2.3.3 | none (spontaneous) | -
Aldose reductase (methylglyoxal) | H+ + Methylglyoxal + Nicotinamide adenine dinucleotide phosphate - reduced → Acetol + Nicotinamide adenine dinucleotide phosphate | cytosol | 1.1.1.- | G411_RS0111005 [WP_022959262_1] | -
Lactoylglutathione lyase | Reduced glutathione + Methylglyoxal → (R)-S-Lactoylglutathione | cytosol | 4.4.1.5 | G411_RS0101850 [WP_022957466_1] | -
Hydroxyacylglutathione hydrolase | H2O + (R)-S-Lactoylglutathione → Reduced glutathione + H+ + D-Lactate | cytosol | 3.1.2.6 | gloB [WP_022957187_1] or G411_RS0109535 [WP_022958972_1] | -